Cysteine and methionine metabolism - Priestia aryabhattai
KEGG pathway parh00270
Organism: Priestia aryabhattai (Prokaryotes > Bacteria > Bacilli > Priestia)
Derived from the reference map by orthology, which does not show that the pathway is active here.
Only part of this genome's gene assignments is listed here.
Class: Metabolism > Amino acid metabolism

Cysteine and methionine are sulfur-containing amino acids. Cysteine is synthesized from serine through different pathways in different organism groups. In bacteria and plants, cysteine is converted from serine (via acetylserine) by transfer of hydrogen sulfide. In animals, methionine-derived homocysteine is used as sulfur source and its condensation product with serine (cystathionine) is converted to cysteine. Cysteine is metabolized to pyruvate in multiple routes. Methionine is an essential amino acid, which animals cannot synthesize. In bacteria and plants, methionine is synthesized from aspartate. S-Adenosylmethionine (SAM), synthesized from methionine and ATP, is a methyl group donor in many important transfer reactions including DNA methylation for regulation of gene expression. SAM may also be used to regenerate methionine in the methionine salvage pathway.

## Cysteine biosynthesis, serine => cysteine (module M00021, complete in this genome)
1) L-Serine <=> O-Acetyl-L-serine. L-Serine + Acetyl-CoA <=> O-Acetyl-L-serine + CoA (R00586, EC 2.3.1.30). Catalysed by serine O-acetyltransferase: I5S86_16085.
2) O-Acetyl-L-serine + Hydrogen sulfide => L-Cysteine. O-Acetyl-L-serine + Hydrogen sulfide <=> L-Cysteine + Acetate (R00897, EC 2.5.1.47). Catalysed by cysteine synthase: cysK (I5S86_22105).

## Methionine biosynthesis, aspartate => homoserine => methionine (module M00017, partly present)
1) L-Aspartate => 4-Phospho-L-aspartate. Reaction R00480.
2) 4-Phospho-L-aspartate => L-Aspartate 4-semialdehyde. L-Aspartate 4-semialdehyde + Orthophosphate + NADP+ <=> 4-Phospho-L-aspartate + NADPH + H+ (R02291, EC 1.2.1.11). Catalysed by aspartate-semialdehyde dehydrogenase: asd (I5S86_08645).
3) L-Aspartate 4-semialdehyde <=> L-Homoserine. L-Homoserine + NAD+ <=> L-Aspartate 4-semialdehyde + NADH + H+ (R01773, EC 1.1.1.3). Catalysed by homoserine dehydrogenase: I5S86_23410. Alternatively: L-Homoserine + NADP+ <=> L-Aspartate 4-semialdehyde + NADPH + H+ (R01775, EC 1.1.1.3). Catalysed by homoserine dehydrogenase: I5S86_23410.
4) L-Homoserine <=> O-Succinyl-L-homoserine. Reaction R01777.
5) O-Succinyl-L-homoserine => L-Cystathionine. Reaction R03260.
6) From the product of step 3: L-Homoserine => O-Phospho-L-homoserine. Reaction R01771.
7) O-Phospho-L-homoserine => L-Cystathionine. Reaction R13363.
8) L-Cystathionine => L-Homocysteine. Reaction R01286.
9) L-Homocysteine => L-Methionine. 5-Methyltetrahydrofolate + L-Homocysteine <=> Tetrahydrofolate + L-Methionine (R00946, EC 2.1.1.13). Catalysed by 5-methyltetrahydrofolate--homocysteine methyltransferase: metH (I5S86_10310). Alternatively: 5-Methyltetrahydropteroyltri-L-glutamate + L-Homocysteine <=> Tetrahydropteroyltri-L-glutamate + L-Methionine (R04405, EC 2.1.1.14). Catalysed by 5-methyltetrahydropteroyltriglutamate--homocysteine methyltransferase: metE (I5S86_04930).

## Methionine degradation (module M00035, partly present)
1) L-Methionine => S-Adenosyl-L-methionine. Reaction R00177.
2) S-Adenosyl-L-methionine => S-Adenosyl-L-homocysteine. S-Adenosyl-L-methionine + DNA cytosine <=> S-Adenosyl-L-homocysteine + 5-Methylcytosine in DNA (R04858, EC 2.1.1.37). Catalysed by DNA (cytosine-5)-methyltransferase 1: I5S86_10785, I5S86_10870.
3) S-Adenosyl-L-homocysteine => L-Homocysteine. S-Adenosyl-L-homocysteine + H2O <=> Adenosine + L-Homocysteine (R00192, EC 3.13.2.1). Catalysed by adenosylhomocysteinase: I5S86_03335.
4) L-Serine + L-Homocysteine => L-Cystathionine. Reaction R01290.

## Further reactions
- 5'-Methylthioadenosine => 5-Methylthio-D-ribose. 5'-Methylthioadenosine + H2O <=> Adenine + 5-Methylthio-D-ribose (R01401, EC 3.2.2.9). Catalysed by adenosylhomocysteine nucleosidase: I5S86_14775.
- 5'-Methylthioadenosine => S-Methyl-5-thio-D-ribose 1-phosphate. 5'-Methylthioadenosine + Orthophosphate <=> Adenine + S-Methyl-5-thio-D-ribose 1-phosphate (R01402, EC 2.4.2.28). Catalysed by purine-nucleoside/S-methyl-5'-thioadenosine phosphorylase / adenosine deaminase: pgeF (I5S86_25420).
- S-Methyl-5-thio-D-ribose 1-phosphate <=> S-Methyl-5-thio-D-ribulose 1-phosphate (R04420, EC 5.3.1.23). Catalysed by methylthioribose-1-phosphate isomerase: mtnA (I5S86_07690).
- 4-Methylthio-2-oxobutanoic acid => L-Methionine. 4-Methylthio-2-oxobutanoic acid + L-Glutamate <=> L-Methionine + 2-Oxoglutarate (R07396, EC 2.6.1.57). Catalysed by aromatic-amino-acid transaminase: I5S86_08545.
- S-Adenosyl-L-homocysteine => S-Ribosyl-L-homocysteine. S-Adenosyl-L-homocysteine + H2O <=> S-Ribosyl-L-homocysteine + Adenine (R00194, EC 3.2.2.9). Catalysed by adenosylhomocysteine nucleosidase: I5S86_14775.
- L-Cystathionine <=> L-Cysteine. L-Cystathionine + H2O <=> L-Cysteine + Ammonia + 2-Oxobutanoate (R01001, EC 4.4.1.1). Catalysed by cystathionine gamma-lyase: I5S86_22230.
- L-Cysteine <=> Pyruvate. L-Cysteine + H2O <=> Hydrogen sulfide + Pyruvate + Ammonia (R00782, EC 4.4.1.1). Catalysed by cystathionine gamma-lyase: I5S86_22230.
- Mercaptopyruvate => Pyruvate. Mercaptopyruvate + Thioredoxin <=> Hydrogen sulfide + Pyruvate + Thioredoxin disulfide (R03105, EC 2.8.1.2). Catalysed by thiosulfate/3-mercaptopyruvate sulfurtransferase: I5S86_02625, I5S86_26200.
- L-Cystine => Thiocysteine. L-Cystine + H2O <=> Pyruvate + Ammonia + Thiocysteine (R02408, EC 4.4.1.1). Catalysed by cystathionine gamma-lyase: I5S86_22230.
- L-Serine => Dehydroalanine. L-Serine <=> Dehydroalanine + H2O (R00590, EC 4.3.1.17). Catalysed by L-serine dehydratase: I5S86_27385.
- O-Phospho-L-serine <=> 3-Phosphonooxypyruvate. O-Phospho-L-serine + 2-Oxoglutarate <=> 3-Phosphonooxypyruvate + L-Glutamate (R04173, EC 2.6.1.52). Catalysed by phosphoserine aminotransferase: serC (I5S86_07700).
- 3-Phosphonooxypyruvate <=> 3-Phospho-D-glycerate. 3-Phospho-D-glycerate + NAD+ <=> 3-Phosphonooxypyruvate + NADH + H+ (R01513, EC 1.1.1.95). Catalysed by D-3-phosphoglycerate dehydrogenase / 2-oxoglutarate reductase: serA (I5S86_02440).
- O-Phospho-L-serine => L-Cysteine. O-Phospho-L-serine + Hydrogen sulfide <=> L-Cysteine + Orthophosphate (R07274, EC 2.5.1.47). Catalysed by cysteine synthase: cysK.
- 1-Aminocyclopropane-1-carboxylate => 2-Oxobutanoate. 1-Aminocyclopropane-1-carboxylate + H2O <=> 2-Oxobutanoate + Ammonia (R00997, EC 3.5.99.7). Catalysed by 1-aminocyclopropane-1-carboxylate deaminase: I5S86_08775.
- O-Acetyl-L-serine => S-Sulfo-L-cysteine. O-Acetyl-L-serine + Thiosulfate <=> S-Sulfo-L-cysteine + Acetate (R03132, EC 2.5.1.144). Catalysed by S-sulfo-L-cysteine synthase (O-acetyl-L-serine-dependent): cysM (I5S86_07145).

## Modules complete in this genome
- Cysteine biosynthesis, serine => cysteine (M00021)
